L-isoleucine biosynthesis in Actinokineospora bangkokensis

Class: Amino-acid biosynthesis. Proteins placed by automatic annotation (unreviewed entries).

Sub-pathway: 2-oxobutanoate from pyruvate
Step 1 of 3: (R)-citramalate synthase (EC 2.3.3.21). Genes: BJP25_25960 (A0A1Q9LHW8)
  pyruvate + acetyl-CoA + H2O = (3R)-citramalate + CoA + H(+) [RHEA:19045]

Sub-pathway: L-isoleucine from 2-oxobutanoate
Step 1 of 4: acetolactate synthase (EC 2.2.1.6). Genes: BJP25_26000 (A0A1Q9LHU0), BJP25_25995 (A0A1Q9LHU5)
  2 pyruvate + H(+) = (2S)-2-acetolactate + CO2 [RHEA:25249]
Step 2 of 4: ketol-acid reductoisomerase (NADP(+)) (EC 1.1.1.86); ketol-acid reductoisomerase [NAD(P)(+)] (EC 1.1.1.383). Genes: ilvC (BJP25_25990, A0A1Q9LHX9)
  (2R)-2,3-dihydroxy-3-methylbutanoate + NADP(+) = (2S)-2-acetolactate + NADPH + H(+) [RHEA:22068]
  (2R,3R)-2,3-dihydroxy-3-methylpentanoate + NADP(+) = (S)-2-ethyl-2-hydroxy-3-oxobutanoate + NADPH + H(+) [RHEA:13493]
Step 3 of 4: dihydroxy-acid dehydratase (EC 4.2.1.9). Genes: ilvD (BJP25_26010, A0A1Q9LHX3)
  (2R)-2,3-dihydroxy-3-methylbutanoate = 3-methyl-2-oxobutanoate + H2O [RHEA:24809]
  (2R,3R)-2,3-dihydroxy-3-methylpentanoate = (S)-3-methyl-2-oxopentanoate + H2O [RHEA:27694]
Step 4 of 4: branched-chain-amino-acid transaminase (EC 2.6.1.42). Genes: BJP25_07150 (A0A1Q9LT87)
  L-leucine + 2-oxoglutarate = 4-methyl-2-oxopentanoate + L-glutamate [RHEA:18321]
  L-isoleucine + 2-oxoglutarate = (S)-3-methyl-2-oxopentanoate + L-glutamate [RHEA:24801]
  L-valine + 2-oxoglutarate = 3-methyl-2-oxobutanoate + L-glutamate [RHEA:24813]
Step 4 of 4: branched-chain-amino-acid transaminase (EC 2.6.1.42). Genes: BJP25_21035 (A0A1Q9LKJ8)
  L-isoleucine + 2-oxoglutarate = (S)-3-methyl-2-oxopentanoate + L-glutamate [RHEA:24801]
  L-valine + 2-oxoglutarate = 3-methyl-2-oxobutanoate + L-glutamate [RHEA:24813]
  L-leucine + 2-oxoglutarate = 4-methyl-2-oxopentanoate + L-glutamate [RHEA:18321]
